MapMan bin: RNA processing > organelle machinery > post-transcriptional gene expression regulation > plastidial RNA processing factor (SVR7)
Species: Zea mays
Database: MapMan bin assignment (PLAZA 5.0)
Identifier: 16.11.5.9
Parent bin: RNA processing > organelle machinery > post-transcriptional gene expression regulation

Genes assigned to this bin (1):
- LOC100191483 (ATP synthase4)
